Organism: Microbacterium hydrocarbonoxydans. Proteins placed by automatic annotation (unreviewed entries).

Sub-pathway: acetyl-CoA from acetate
Step 1 of 2: acetate kinase (EC 2.7.2.1). Genes: ackA (RS84_00074, A0A0M2HRQ4), ackA (SAMN04489807_1122, A0A1H4JYX4)
  acetate + ATP = acetyl phosphate + ADP [RHEA:11352]
Step 2 of 2: phosphate acetyltransferase (EC 2.3.1.8). Genes: pta (RS84_00073, A0A0M2HWR8), SAMN04489807_1121 (A0A1H4K0D5)
  acetyl-CoA + phosphate = acetyl phosphate + CoA [RHEA:19521]

Pathway: acetyl-CoA biosynthesis (metabolic intermediate biosynthesis) in Microbacterium hydrocarbonoxydans.
